7-cyano-7-deazaguanine biosynthesis in Tolypothrix tenuis PCC 7101

Class: Purine metabolism. Proteins placed by automatic annotation (unreviewed entries).

Member: 6-carboxytetrahydropterin synthase (EC 4.1.2.50). Genes: NIES37_54570 (A0A1Z4N6X6), NIES37_57800 (A0A1Z4N7S8)
  7,8-dihydroneopterin 3'-triphosphate + H2O = 6-carboxy-5,6,7,8-tetrahydropterin + triphosphate + acetaldehyde + 2 H(+) [RHEA:27966]
Member: 7-carboxy-7-deazaguanine synthase (EC 4.3.99.3). Genes: queE (NIES37_16930, A0A1Z4MWA6)
  6-carboxy-5,6,7,8-tetrahydropterin + H(+) = 7-carboxy-7-carbaguanine + NH4(+) [RHEA:27974]
Member: 7-cyano-7-deazaguanine synthase (EC 6.3.4.20). Genes: queC (NIES37_11610, A0A1Z4MUX8)
  7-carboxy-7-carbaguanine + NH4(+) + 2 ATP = 7-cyano-7-carbaguanine + 2 AMP + 2 diphosphate + 2 H(+) [RHEA:27982]
